Organism: Caloramator mitchellensis. Proteins placed by automatic annotation (unreviewed entries).

Other members. Genes: lspA (ABG79_01531, A0A0R3JZH5)

Pathway: lipoprotein biosynthesis (signal peptide cleavage) (protein modification) in Caloramator mitchellensis.
